A KEGG organism pathway
Organism: Morganella morganii (Prokaryotes > Bacteria > Enterobacteria > Morganella)
The steps and any description are KEGG's general ones. This genome's genes are matched to them by orthology.

Reaction sequence 1:
1) D-Glyceraldehyde 3-phosphate + Pyruvate <=> 1-Deoxy-D-xylulose 5-phosphate. Pyruvate + D-Glyceraldehyde 3-phosphate <=> 1-Deoxy-D-xylulose 5-phosphate + CO2 (R05636, EC 2.2.1.7). Catalysed by 1-deoxy-D-xylulose-5-phosphate synthase: MU9_3261.
2) 1-Deoxy-D-xylulose 5-phosphate => 2-C-Methyl-D-erythritol 4-phosphate. 2-C-Methyl-D-erythritol 4-phosphate + NADP+ <=> 1-Deoxy-D-xylulose 5-phosphate + NADPH + H+ (R05688, EC 1.1.1.267). Catalysed by 1-deoxy-D-xylulose-5-phosphate reductoisomerase: MU9_938.
3) 2-C-Methyl-D-erythritol 4-phosphate => 4-(Cytidine 5'-diphospho)-2-C-methyl-D-erythritol. 2-C-Methyl-D-erythritol 4-phosphate + CTP <=> 4-(Cytidine 5'-diphospho)-2-C-methyl-D-erythritol + Diphosphate (R05633, EC 2.7.7.60). Catalysed by 2-C-methyl-D-erythritol 4-phosphate cytidylyltransferase: MU9_969.
4) 4-(Cytidine 5'-diphospho)-2-C-methyl-D-erythritol => 2-Phospho-4-(cytidine 5'-diphospho)-2-C-methyl-D-erythritol. 4-(Cytidine 5'-diphospho)-2-C-methyl-D-erythritol + ATP <=> 2-Phospho-4-(cytidine 5'-diphospho)-2-C-methyl-D-erythritol + ADP (R05634, EC 2.7.1.148). Catalysed by 4-diphosphocytidyl-2-C-methyl-D-erythritol kinase: MU9_1988.
5) 2-Phospho-4-(cytidine 5'-diphospho)-2-C-methyl-D-erythritol => 2-C-Methyl-D-erythritol 2,4-cyclodiphosphate. 2-Phospho-4-(cytidine 5'-diphospho)-2-C-methyl-D-erythritol <=> 2-C-Methyl-D-erythritol 2,4-cyclodiphosphate + CMP (R05637, EC 4.6.1.12). Catalysed by 2-C-methyl-D-erythritol 2,4-cyclodiphosphate synthase: MU9_970.
6) 2-C-Methyl-D-erythritol 2,4-cyclodiphosphate => 1-Hydroxy-2-methyl-2-butenyl 4-diphosphate. 2-C-Methyl-D-erythritol 2,4-cyclodiphosphate + 2 Reduced ferredoxin <=> 1-Hydroxy-2-methyl-2-butenyl 4-diphosphate + H2O + 2 Oxidized ferredoxin (R08689, EC 1.17.7.1). Catalysed by (E)-4-hydroxy-3-methylbut-2-enyl-diphosphate synthase: MU9_1713. Alternatively: 1-Hydroxy-2-methyl-2-butenyl 4-diphosphate + H2O + Oxidized flavodoxin <=> 2-C-Methyl-D-erythritol 2,4-cyclodiphosphate + Reduced flavodoxin (R10859, EC 1.17.7.3). Catalysed by (E)-4-hydroxy-3-methylbut-2-enyl-diphosphate synthase: MU9_1713.
7) 1-Hydroxy-2-methyl-2-butenyl 4-diphosphate => Isopentenyl diphosphate. 1-Hydroxy-2-methyl-2-butenyl 4-diphosphate + 2 Reduced ferredoxin + 2 H+ <=> Isopentenyl diphosphate + 2 Oxidized ferredoxin + H2O (R05884, EC 1.17.7.4). Catalysed by 4-hydroxy-3-methylbut-2-en-1-yl diphosphate reductase: MU9_854.
8) Isopentenyl diphosphate <=> Dimethylallyl diphosphate (R01123, EC 5.3.3.2). Catalysed by isopentenyl-diphosphate Delta-isomerase: MU9_649.

Reaction sequence 2 (genes listed for only part of it):
1) Dimethylallyl diphosphate + Isopentenyl diphosphate => Geranyl diphosphate. Dimethylallyl diphosphate + Isopentenyl diphosphate <=> Diphosphate + Geranyl diphosphate (R01658, EC 2.5.1.1). Catalysed by farnesyl diphosphate synthase: MU9_3260.
2) Geranyl diphosphate + Isopentenyl diphosphate => trans,trans-Farnesyl diphosphate. Geranyl diphosphate + Isopentenyl diphosphate <=> Diphosphate + trans,trans-Farnesyl diphosphate (R02003, EC 2.5.1.10). Catalysed by farnesyl diphosphate synthase: MU9_3260.
3) trans,trans-Farnesyl diphosphate + Isopentenyl diphosphate => Geranylgeranyl diphosphate. Reaction R02061. No gene is listed for this step.

Further reactions:
- Acetyl-CoA <=> Acetoacetyl-CoA. 2 Acetyl-CoA <=> CoA + Acetoacetyl-CoA (R00238, EC 2.3.1.9). Catalysed by acetyl-CoA C-acetyltransferase: MU9_369.
- trans-Anhydromevalonate 5-phosphate => Isopentenyl phosphate. trans-Anhydromevalonate 5-phosphate <=> Isopentenyl phosphate + CO2 (R12895, EC 4.1.1.126). Catalysed by flavin prenyltransferase: MU9_2571.
- 1-Hydroxy-2-methyl-2-butenyl 4-diphosphate => Dimethylallyl diphosphate. Dimethylallyl diphosphate + 2 Oxidized ferredoxin + H2O <=> 1-Hydroxy-2-methyl-2-butenyl 4-diphosphate + 2 Reduced ferredoxin + 2 H+ (R08210, EC 1.17.7.4). Catalysed by 4-hydroxy-3-methylbut-2-en-1-yl diphosphate reductase: MU9_854.
- trans,trans-Farnesyl diphosphate => di-trans,poly-cis-Undecaprenyl diphosphate. trans,trans-Farnesyl diphosphate + 8 Isopentenyl diphosphate <=> di-trans,poly-cis-Undecaprenyl diphosphate + 8 Diphosphate (R06447, EC 2.5.1.31). Catalysed by undecaprenyl diphosphate synthase: MU9_939.
- trans,trans-Farnesyl diphosphate => all-trans-Octaprenyl diphosphate. trans,trans-Farnesyl diphosphate + 5 Isopentenyl diphosphate <=> all-trans-Octaprenyl diphosphate + 5 Diphosphate (R09248, EC 2.5.1.90). Catalysed by octaprenyl-diphosphate synthase: MU9_188.

The pathway described above: Terpenoid backbone biosynthesis - Morganella morganii
KEGG pathway mmk00900
Class: Metabolism > Metabolism of terpenoids and polyketides

Terpenoids, also known as isoprenoids, are a large class of natural products consisting of isoprene (C5) units. There are two biosynthetic pathways, the mevalonate pathway and the non-mevalonate pathway or the MEP/DOXP pathway, for the terpenoid building blocks: isopentenyl diphosphate (IPP) and dimethylallyl diphosphate (DMAPP). The action of prenyltransferases then generates higher-order building blocks: geranyl diphosphate (GPP), farsenyl diphosphate (FPP), and geranylgeranyl diphosphate (GGPP), which are the precursors of monoterpenoids (C10), sesquiterpenoids (C15), and diterpenoids (C20), respectively. Condensation of these building blocks gives rise to the precursors of sterols (C30) and carotenoids (C40). The MEP/DOXP pathway is absent in higher animals and fungi, but in green plants the MEP/DOXP and mevalonate pathways co-exist in separate cellular compartments. The MEP/DOXP pathway, operating in the plastids, is responsible for the formation of essential oil monoterpenes and linalyl acetate, some sesquiterpenes, diterpenes, and carotenoids and phytol. The mevalonate pathway, operating in the cytosol, gives rise to triterpenes, sterols, and most sesquiterpenes.

Modules complete in this genome:
- C10-C20 isoprenoid biosynthesis, bacteria (M00364)
- C5 isoprenoid biosynthesis, non-mevalonate pathway (M00096)
